Organism: Mycobacterium engbaekii. Proteins placed by automatic annotation (unreviewed entries).

Member: pyridoxal 5'-phosphate synthase (glutamine hydrolyzing) (EC 4.3.3.6). Genes: pdxS (AWC02_03795, A0A1X1U221)
  aldehydo-D-ribose 5-phosphate + D-glyceraldehyde 3-phosphate + L-glutamine = pyridoxal 5'-phosphate + L-glutamate + phosphate + 3 H2O + H(+) [RHEA:31507]
Member: pyridoxal 5'-phosphate synthase (glutamine hydrolyzing) (EC 4.3.3.6); glutaminase (EC 3.5.1.2). Genes: pdxT (AWC02_03785, A0A1X1U1R5)
  aldehydo-D-ribose 5-phosphate + D-glyceraldehyde 3-phosphate + L-glutamine = pyridoxal 5'-phosphate + L-glutamate + phosphate + 3 H2O + H(+) [RHEA:31507]
  L-glutamine + H2O = L-glutamate + NH4(+) [RHEA:15889]

Pathway: pyridoxal 5'-phosphate biosynthesis (cofactor biosynthesis) in Mycobacterium engbaekii.
